AGORA2 Coprobacillus sp 29 1: Nucleotide interconversion
Organism: Coprobacillus sp 29 1
57 reactions and 37 genes.

1. Adenylate Kinase (ADK1), EC 2.7.4.3
   AMP + ATP <-> 2 ADP  (cytosol)
   Genes: 469596.3.3760_17.peg

2. Adentylate Kinase (GTP) (ADK3), EC 2.7.4.10, 2.7.4.4
   AMP + GTP <-> ADP + GDP  (cytosol)
   Genes: 469596.3.3760_17.peg

3. Adenylate Cyclase (ADNCYC), EC 4.6.1.1
   ATP -> 3,5-cyclic AMP(1-) + Diphosphate  (cytosol)
   Genes: 469596.3.peg.1649 or 469596.3.peg.2288

4. ADPribose Diphosphatase (ADPRDP), EC 3.6.1.13
   ADPribose + H2O -> AMP + 2 H+ + alpha-D-Ribose 5-phosphate  (cytosol)
   Genes: 469596.3.peg.307

5. Adenylosuccinate Synthase (ADSS), EC 6.3.4.4
   L-aspartate + GTP + IMP -> N6-(1,2-Dicarboxyethyl)-AMP + GDP + 2 H+ + phosphate  (cytosol)
   Genes: 469596.3.1232.peg

6. 3, 5-Bisphosphate Nucleotidase (BPNT), EC 3.1.3.7, 3.1.3.97
   H2O + adenosine 3,5-bismonophosphate(4-) -> AMP + phosphate  (cytosol)

7. ATPcytidine 5-Phosphotransferase (CYTDK1), EC 2.7.1.213, 2.7.1.48
   ATP + Cytidine -> ADP + CMP + H+  (cytosol)
   Genes: 469596.3.peg.325 or 469596.3.peg.753

8. cytidine kinase (GTP) (CYTDK2), EC 2.7.1.213, 2.7.1.48
   Cytidine + GTP -> CMP + GDP + H+  (cytosol)
   Genes: 469596.3.peg.325 or 469596.3.peg.753

9. Cytidylate Kinase (CMP) (CYTK1), EC 2.7.4.14, 2.7.4.25
   ATP + CMP <-> ADP + CDP  (cytosol)
   Genes: 469596.3.peg.1487 or 469596.3.peg.564

10. adenylate kinase (CTP) (ADK5)
   AMP + CTP <-> ADP + CDP  (cytosol)
   Genes: 469596.3.3760_17.peg

11. Nucleoside-Diphosphate Kinase (ATP:CDP) (NDPK3), EC 2.7.4.6
   ATP + CDP <-> ADP + CTP  (cytosol)
   Genes: 469596.3.peg.2775

12. ribonucleoside-triphosphate reductase (CTP) (RNTR3), EC 1.17.4.2
   CTP + Reduced thioredoxin -> dCTP + H2O + Oxidized thioredoxin  (cytosol)
   Genes: 469596.3.peg.3197 or 469596.3.peg.448 or 469596.3.peg.586 or 469596.3.peg.866

13. adenylate kinase (dCTP) (ADK8)
   AMP + dCTP <-> ADP + dCDP  (cytosol)
   Genes: 469596.3.3760_17.peg

14. Cytidylate Kinase (dCMP) (CYTK2), EC 2.7.4.13, 2.7.4.14, 2.7.4.25
   ATP + dCMP <-> ADP + dCDP  (cytosol)
   Genes: 469596.3.peg.1487 or 469596.3.peg.564

15. Nucleoside-Diphosphate Kinase (ATP:dCDP) (NDPK7), EC 2.7.4.6
   ATP + dCDP <-> ADP + dCTP  (cytosol)
   Genes: 469596.3.peg.2775

16. Ribonucleoside-Diphosphate Reductase (CDP) (RNDR3), EC 1.17.4.1
   CDP + Reduced thioredoxin -> dCDP + H2O + Oxidized thioredoxin  (cytosol)
   Genes: (469596.3.peg.1406 and 469596.3.peg.1407) or 469596.3.peg.3054

17. Deoxyguanylate Kinase (dGMP:ATP) (DGK1), EC 2.7.4.12, 2.7.4.13, 2.7.4.8
   ATP + dGMP <-> ADP + dGDP  (cytosol)
   Genes: 469596.3.peg.2446

18. adenylate kinase (dGTP) (ADK9)
   AMP + dGTP <-> ADP + dGDP  (cytosol)
   Genes: 469596.3.3760_17.peg

19. Nucleoside-Diphosphate Kinase (ATP:dGDP) (NDPK5), EC 2.7.4.6
   ATP + dGDP <-> ADP + dGTP  (cytosol)
   Genes: 469596.3.peg.2775

20. Nucleoside triphosphate tripolyhydrolase (NTPTP1), EC 3.1.5.1
   dGTP + H2O -> Deoxyguanosine + triphosphate(5-)  (cytosol)
   Genes: 469596.3.peg.1137 or 469596.3.peg.2747 or 469596.3.peg.3835 or 469596.3.peg.633

21. adenylate kinase (Inorganic triphosphate) (ADK2), EC 2.7.4.3
   AMP + triphosphate(5-) <-> ADP + Diphosphate  (cytosol)
   Genes: 469596.3.peg.3760

22. Deoxyuridine Kinase (ATP:Deoxyuridine) (DURIK1), EC 2.7.1.145, 2.7.1.21
   ATP + Deoxyuridine -> ADP + dUMP + H+  (cytosol)
   Genes: 469596.3.peg.3785

23. Thymidylate Synthase (TMDS), EC 2.1.1.45
   dUMP + 5,10-Methylenetetrahydrofolate -> 7,8-Dihydrofolate + dTMP  (cytosol)
   Genes: 469596.3.1739_20.peg

24. DTMP Kinase (DTMPK), EC 2.7.4.12, 2.7.4.13, 2.7.4.9
   ATP + dTMP -> ADP + dTDP  (cytosol)
   Genes: 469596.3.peg.1967

25. adenylate kinase (dTTP) (ADK10)
   AMP + dTTP <-> ADP + dTDP  (cytosol)
   Genes: 469596.3.3760_17.peg

26. Nucleoside-Diphosphate Kinase (ATP:dTDP) (NDPK4), EC 2.7.4.6
   ATP + dTDP <-> ADP + dTTP  (cytosol)
   Genes: 469596.3.peg.2775

27. Nucleoside triphosphate pyrophosphorylase (dttp) (NTPP7), EC 3.6.1.19
   dTTP + H2O -> dTMP + H+ + Diphosphate  (cytosol)

28. ATP:dUMP Phosphotransferase (URIDK3), EC 3.2.1.18
   ATP + dUMP <-> ADP + dUDP  (cytosol)
   Genes: 469596.3.peg.2680

29. adenylate kinase (dUTP) (ADK11)
   AMP + dUTP <-> ADP + dUDP  (cytosol)
   Genes: 469596.3.3760_17.peg

30. Nucleoside-Diphosphate Kinase (ATP:dUDP) (NDPK6), EC 2.7.4.6
   ATP + dUDP <-> ADP + dUTP  (cytosol)
   Genes: 469596.3.peg.2775

31. Deoxyuridine Phosphorylase (DURIPP), EC 2.4.2.1, 2.4.2.2, 2.4.2.3, 2.4.2.4
   Deoxyuridine + phosphate <-> 2-Deoxy-D-ribose 1-phosphate + uracil  (cytosol)
   Genes: 469596.3.peg.280 or 469596.3.peg.3469 or 469596.3.peg.631

32. hypoxanthine dehydrogenase (HXAND), EC 1.17.1.4
   H2O + Hypoxanthine + NAD+ -> H+ + NADH + Xanthine  (cytosol)
   Genes: 469596.3.peg.1398 and 469596.3.peg.1399

33. Purine-Nucleoside Phosphorylase (Xanthosine) (PUNP7), EC 2.4.2.-, 2.4.2.1
   phosphate + xanthosine <-> alpha-D-Ribose 1-phosphate + Xanthine  (cytosol)
   Genes: 469596.3.peg.3469 or 469596.3.peg.631

34. Purine-Nucleoside Phosphorylase (Adenosine) (PUNP1), EC 2.4.2.1
   Adenosine + phosphate <-> Adenine + alpha-D-Ribose 1-phosphate  (cytosol)
   Genes: 469596.3.peg.3469 or 469596.3.peg.631

35. IMP Dehydrogenase (IMPD), EC 1.1.1.205
   H2O + IMP + NAD+ -> H+ + NADH + Xanthosine 5-phosphate  (cytosol)
   Genes: 469596.3.1233_19.peg or 469596.3.1308_19.peg

36. GMP Synthase (GMPS2), EC 6.3.5.2
   ATP + L-glutamine + H2O + Xanthosine 5-phosphate -> AMP + L-glutamate + GMP + 2 H+ + Diphosphate  (cytosol)
   Genes: 469596.3.1515_17.peg

37. Guanylate Kinase (GMP:ATP) (GK1), EC 2.7.4.8
   ATP + GMP <-> ADP + GDP  (cytosol)
   Genes: 469596.3.peg.2446

38. guanylate kinase (GMPdATP) (GK2), EC 2.7.4.8
   dATP + GMP <-> dADP + GDP  (cytosol)
   Genes: 469596.3.peg.2446

39. adenylate kinase (dATP) (ADK7)
   AMP + dATP <-> ADP + dADP  (cytosol)
   Genes: 469596.3.3760_17.peg

40. Nucleoside-Diphosphate Kinase (ATP:dADP) (NDPK8), EC 2.7.4.6
   ATP + dADP <-> ADP + dATP  (cytosol)
   Genes: 469596.3.peg.2775

41. ATP:AMP Phosphotransferase Ec:2.7.4.11 (r0345)
   ATP + dAMP(2-) <-> ADP + dADP  (cytosol)
   Genes: 469596.3.peg.3760

42. Nucleoside-Diphosphate Kinase (ATP:GDP) (NDPK1), EC 2.7.4.6
   ATP + GDP <-> ADP + GTP  (cytosol)
   Genes: 469596.3.peg.2775

43. Nucleoside-Diphosphate Kinase (ATP:UDP) (NDPK2), EC 2.7.4.6
   ATP + UDP <-> ADP + UTP  (cytosol)
   Genes: 469596.3.2775_16.peg

44. CTP Synthase (NH3) (CTPS1), EC 6.3.4.2
   ATP + Ammonium + UTP -> ADP + CTP + 2 H+ + phosphate  (cytosol)
   Genes: 469596.3.peg.2136

45. UTPcytidine 5-phosphotransferase (CYTDK4), EC 2.7.1.48
   Cytidine + UTP -> CMP + H+ + UDP  (cytosol)
   Genes: 469596.3.peg.325 or 469596.3.peg.753

46. ribonucleoside-triphosphate reductase (UTP) (RNTR4), EC 1.17.4.2
   Reduced thioredoxin + UTP -> dUTP + H2O + Oxidized thioredoxin  (cytosol)
   Genes: 469596.3.peg.3197 or 469596.3.peg.448 or 469596.3.peg.586 or 469596.3.peg.866

47. Uridine triphosphate:AMP phosphotransferase (UTPATPT), EC 2.7.4.10
   AMP + UTP <-> ADP + UDP  (cytosol)
   Genes: 469596.3.3760_17.peg

48. 5-Nucleotidase (dAMP) (NTD6), EC 3.1.3.5, 3.1.3.89
   dAMP(2-) + H2O -> 2-deoxyadenosine + phosphate  (cytosol)

49. Ribonucleoside-Diphosphate Reductase (ADP) (RNDR1), EC 1.17.4.1
   ADP + Reduced thioredoxin -> dADP + H2O + Oxidized thioredoxin  (cytosol)
   Genes: (469596.3.peg.1406 and 469596.3.peg.1407) or 469596.3.peg.3054

50. Ribonucleoside-Diphosphate Reductase (GDP) (RNDR2), EC 1.17.4.1
   GDP + Reduced thioredoxin -> dGDP + H2O + Oxidized thioredoxin  (cytosol)
   Genes: (469596.3.peg.1406 and 469596.3.peg.1407) or 469596.3.peg.3054

51. Ribonucleoside-Diphosphate Reductase (UDP) (RNDR4), EC 1.17.4.1
   Reduced thioredoxin + UDP -> dUDP + H2O + Oxidized thioredoxin  (cytosol)
   Genes: (469596.3.peg.1406 and 469596.3.peg.1407) or 469596.3.peg.3054

52. ribonucleoside-triphosphate reductase (ATP) (RNTR1), EC 1.17.4.2
   ATP + Reduced thioredoxin -> dATP + H2O + Oxidized thioredoxin  (cytosol)
   Genes: 469596.3.peg.3197 or 469596.3.peg.448 or 469596.3.peg.586 or 469596.3.peg.866

53. ribonucleoside-triphosphate reductase (GTP) (RNTR2), EC 1.17.4.2
   GTP + Reduced thioredoxin -> dGTP + H2O + Oxidized thioredoxin  (cytosol)
   Genes: 469596.3.peg.3197 or 469596.3.peg.448 or 469596.3.peg.586 or 469596.3.peg.866

54. Thymidine Kinase (ATP:Thymidine) (TMDK1), EC 2.7.1.145, 2.7.1.21
   ATP + Thymidine -> ADP + dTMP + H+  (cytosol)
   Genes: 469596.3.peg.3785

55. UMP Kinase (UMPK), EC 2.7.4.14, 2.7.4.22, 2.7.4.4
   ATP + UMP <-> ADP + UDP  (cytosol)
   Genes: 469596.3.peg.2680

56. ITPcytidine 5-phosphotransferase (CYTDK3), EC 2.7.4.14
   Cytidine + ITP(3-) -> CMP + H+ + IDP(3-)  (cytosol)
   Genes: 469596.3.peg.1487 or 469596.3.peg.564

57. Nucleoside-Diphosphate Kinase (ATP:IDP) (NDPK9), EC 2.7.4.6
   ATP + IDP(3-) <-> ADP + ITP(3-)  (cytosol)
   Genes: 469596.3.peg.2775